Pathway: Sphingolipid metabolism - Culicoides brevitarsis
KEGG pathway cbri00600
Organism: Culicoides brevitarsis (Eukaryotes > Animals > Insects > Diptera)
The steps and any description are KEGG's general ones. This genome's genes are matched to them by orthology.
Class: Metabolism > Lipid metabolism

Sphingosine biosynthesis (module M00099, complete in this genome):
Step 1: Palmitoyl-CoA => 3-Dehydrosphinganine. Palmitoyl-CoA + L-Serine <=> 3-Dehydrosphinganine + CoA + CO2 (R01281, EC 2.3.1.50). Catalysed by serine palmitoyltransferase: lace (134829936), 134833586, 134838134.
Step 2: 3-Dehydrosphinganine => Sphinganine. Sphinganine + NADP+ <=> 3-Dehydrosphinganine + NADPH + H+ (R02978, EC 1.1.1.102). Catalysed by 3-dehydrosphinganine reductase: Kdsr (134837146).
Step 3: Sphinganine => Dihydroceramide. Acyl-CoA + Sphinganine <=> CoA + Dihydroceramide (R06517, EC 2.3.1.291). Catalysed by sphingoid base N-palmitoyltransferase: 134828219.
Step 4: Dihydroceramide => N-Acylsphingosine. Dihydroceramide + 2 Ferrocytochrome b5 + Oxygen + 2 H+ <=> N-Acylsphingosine + 2 Ferricytochrome b5 + 2 H2O (R06519, EC 1.14.19.17). Catalysed by sphingolipid 4-desaturase/C4-monooxygenase: ifc (134830289).
Step 5: N-Acylsphingosine => Sphingosine. N-Acylsphingosine + H2O <=> Fatty acid + Sphingosine (R01494, EC 3.5.1.23). Catalysed by alkaline ceramidase: bwa (134830031); neutral ceramidase: CDase (134830646).

Further reactions:
- Dihydroceramide => Sphinganine. Dihydroceramide + H2O <=> Fatty acid + Sphinganine (R06518, EC 3.5.1.23). Catalysed by neutral ceramidase: CDase.
- Phytoceramide => Phytosphingosine. Phytoceramide + H2O <=> Fatty acid + Phytosphingosine (R06528, EC 3.5.1.23). Catalysed by neutral ceramidase: CDase.
- N-Acylsphingosine <=> Sphingomyelin. N-Acylsphingosine + Phosphatidylcholine <=> Sphingomyelin + 1,2-Diacyl-sn-glycerol (R08969, EC 2.7.8.27). Catalysed by sphingomyelin synthase / ceramide phosphoethanolamine synthase / phosphatidylethanolamine phospholipase C: 134830044.
- N-Acylsphingosine => Ceramide phosphoethanolamine. Phosphatidylethanolamine + N-Acylsphingosine <=> Ceramide phosphoethanolamine + 1,2-Diacyl-sn-glycerol (R13541, EC 2.7.8.48). Catalysed by sphingomyelin synthase / ceramide phosphoethanolamine synthase / phosphatidylethanolamine phospholipase C: 134830044.
- Sphingosine => N-Acylsphingosine. Acyl-CoA + Sphingosine <=> CoA + N-Acylsphingosine (R01496, EC 2.3.1.291). Catalysed by sphingoid base N-palmitoyltransferase: 134828219.

Modules complete in this genome:
- Sphingosine biosynthesis (M00099)
- Sphingosine degradation (M00100)
- Ceramide biosynthesis (M00094)
